Lipid IV(A) biosynthesis in Marinomonas communis

Class: Glycolipid biosynthesis. Proteins placed by automatic annotation (unreviewed entries).

Sub-pathway: lipid IV(A) from (3R)-3-hydroxytetradecanoyl-[acyl-carrier-protein] and UDP-N-acetyl-alpha-D-glucosamine
Step 1 of 6: acyl-[acyl-carrier-protein]--UDP-N-acetylglucosamine O-acyltransferase (EC 2.3.1.129). Genes: lpxA (C8D85_2352, A0A4R6X3J5)
  a (3R)-hydroxyacyl-[ACP] + UDP-N-acetyl-alpha-D-glucosamine = a UDP-3-O-[(3R)-3-hydroxyacyl]-N-acetyl-alpha-D-glucosamine + holo-[ACP] [RHEA:67812]
Step 2 of 6: UDP-3-O-acyl-N-acetylglucosamine deacetylase (EC 3.5.1.108). Genes: lpxC (C8D85_0054, A0A4R6X9J7)
  a UDP-3-O-[(3R)-3-hydroxyacyl]-N-acetyl-alpha-D-glucosamine + H2O = a UDP-3-O-[(3R)-3-hydroxyacyl]-alpha-D-glucosamine + acetate [RHEA:67816]
Step 4 of 6: UDP-2,3-diacylglucosamine diphosphatase (EC 3.6.1.54). Genes: lpxH (C8D85_0397, A0A4R6XDI4)
  UDP-2-N,3-O-bis[(3R)-3-hydroxytetradecanoyl]-alpha-D-glucosamine + H2O = 2-N,3-O-bis[(3R)-3-hydroxytetradecanoyl]-alpha-D-glucosaminyl 1-phosphate + UMP + 2 H(+) [RHEA:25213]
Step 6 of 6: tetraacyldisaccharide 4'-kinase (EC 2.7.1.130). Genes: lpxK (C8D85_0647, A0A4R6X897)
  a lipid A disaccharide + ATP = a lipid IVA + ADP + H(+) [RHEA:67840]
